A KEGG organism pathway
Organism: Hydrogenophaga taeniospiralis (Prokaryotes > Bacteria > Betaproteobacteria > Hydrogenophaga)
The steps and any description are KEGG's general ones. This genome's genes are matched to them by orthology.

Reaction sequence 1
(1) 5-Phospho-alpha-D-ribose 1-diphosphate + L-Glutamine => 5-Phosphoribosylamine. 5-Phosphoribosylamine + Diphosphate + L-Glutamate <=> L-Glutamine + 5-Phospho-alpha-D-ribose 1-diphosphate + H2O (R01072, EC 2.4.2.14). Catalysed by amidophosphoribosyltransferase: purF (KI616_08300).
(2) 5-Phosphoribosylamine => 5'-Phosphoribosylglycinamide. ATP + 5-Phosphoribosylamine + Glycine <=> ADP + Orthophosphate + 5'-Phosphoribosylglycinamide (R04144, EC 6.3.4.13). Catalysed by phosphoribosylamine---glycine ligase: purD (KI616_12615).
(3) 5'-Phosphoribosylglycinamide => 5'-Phosphoribosyl-N-formylglycinamide. 10-Formyltetrahydrofolate + 5'-Phosphoribosylglycinamide <=> Tetrahydrofolate + 5'-Phosphoribosyl-N-formylglycinamide (R04325, EC 2.1.2.2). Catalysed by phosphoribosylglycinamide formyltransferase 1: KI616_22355. Alternatively: Formate + ATP + 5'-Phosphoribosylglycinamide <=> ADP + Orthophosphate + 5'-Phosphoribosyl-N-formylglycinamide (R06974, EC 6.3.1.21). Catalysed by phosphoribosylglycinamide formyltransferase 2: purT (KI616_23790).
(4) 5'-Phosphoribosyl-N-formylglycinamide => 2-(Formamido)-N1-(5'-phosphoribosyl)acetamidine. ATP + 5'-Phosphoribosyl-N-formylglycinamide + L-Glutamine + H2O <=> ADP + Orthophosphate + 2-(Formamido)-N1-(5'-phosphoribosyl)acetamidine + L-Glutamate (R04463, EC 6.3.5.3). Catalysed by phosphoribosylformylglycinamidine synthase: purL (KI616_12800).
(5) 2-(Formamido)-N1-(5'-phosphoribosyl)acetamidine => Aminoimidazole ribotide. ATP + 2-(Formamido)-N1-(5'-phosphoribosyl)acetamidine <=> ADP + Orthophosphate + Aminoimidazole ribotide (R04208, EC 6.3.3.1). Catalysed by phosphoribosylformylglycinamidine cyclo-ligase: purM (KI616_19635).
(6) Aminoimidazole ribotide => 5-Carboxyamino-1-(5-phospho-D-ribosyl)imidazole. ATP + Aminoimidazole ribotide + HCO3- <=> ADP + Orthophosphate + 5-Carboxyamino-1-(5-phospho-D-ribosyl)imidazole (R07404, EC 6.3.4.18). Catalysed by 5-(carboxyamino)imidazole ribonucleotide synthase: KI616_25470.
(7) 5-Carboxyamino-1-(5-phospho-D-ribosyl)imidazole <=> 1-(5-Phospho-D-ribosyl)-5-amino-4-imidazolecarboxylate (R07405, EC 5.4.99.18). Catalysed by 5-(carboxyamino)imidazole ribonucleotide mutase: purE (KI616_25475).
(8) 1-(5-Phospho-D-ribosyl)-5-amino-4-imidazolecarboxylate <=> 1-(5'-Phosphoribosyl)-5-amino-4-(N-succinocarboxamide)-imidazole. ATP + 1-(5-Phospho-D-ribosyl)-5-amino-4-imidazolecarboxylate + L-Aspartate <=> ADP + Orthophosphate + 1-(5'-Phosphoribosyl)-5-amino-4-(N-succinocarboxamide)-imidazole (R04591, EC 6.3.2.6). Catalysed by phosphoribosylaminoimidazole-succinocarboxamide synthase: KI616_25505.
(9) 1-(5'-Phosphoribosyl)-5-amino-4-(N-succinocarboxamide)-imidazole <=> 1-(5'-Phosphoribosyl)-5-amino-4-imidazolecarboxamide. 1-(5'-Phosphoribosyl)-5-amino-4-(N-succinocarboxamide)-imidazole <=> Fumarate + 1-(5'-Phosphoribosyl)-5-amino-4-imidazolecarboxamide (R04559, EC 4.3.2.2). Catalysed by adenylosuccinate lyase: purB (KI616_26350).
(10) 1-(5'-Phosphoribosyl)-5-amino-4-imidazolecarboxamide => 1-(5'-Phosphoribosyl)-5-formamido-4-imidazolecarboxamide. 10-Formyltetrahydrofolate + 1-(5'-Phosphoribosyl)-5-amino-4-imidazolecarboxamide <=> Tetrahydrofolate + 1-(5'-Phosphoribosyl)-5-formamido-4-imidazolecarboxamide (R04560, EC 2.1.2.3). Catalysed by phosphoribosylaminoimidazolecarboxamide formyltransferase / IMP cyclohydrolase: purH (KI616_04665).
(11) 1-(5'-Phosphoribosyl)-5-formamido-4-imidazolecarboxamide <=> IMP. IMP + H2O <=> 1-(5'-Phosphoribosyl)-5-formamido-4-imidazolecarboxamide (R01127, EC 3.5.4.10). Catalysed by phosphoribosylaminoimidazolecarboxamide formyltransferase / IMP cyclohydrolase: purH.

Reaction sequence 2 (genes listed for only part of it)
(1) AMP => IMP. Reaction R00181. No gene is listed for this step.
(2) IMP => Inosine. IMP + H2O <=> Inosine + Orthophosphate (R01126, EC 3.1.3.5). Catalysed by 5'-nucleotidase: KI616_06070; 5'/3'-nucleotidase: surE (KI616_14865); 5'-nucleotidase / UDP-sugar diphosphatase: KI616_16515.
(3) From the substrate of step 1: AMP => Adenosine. AMP + H2O <=> Adenosine + Orthophosphate (R00183, EC 3.1.3.5). Catalysed by 5'-nucleotidase: KI616_06070; 5'/3'-nucleotidase: surE; 5'-nucleotidase / UDP-sugar diphosphatase: KI616_16515.
(4) Adenosine => Inosine. Adenosine + H2O <=> Inosine + Ammonia (R01560, EC 3.5.4.4). Catalysed by purine-nucleoside/S-methyl-5'-thioadenosine phosphorylase / adenosine deaminase: pgeF (KI616_14210).
(5) Inosine <=> Hypoxanthine. Inosine + Orthophosphate <=> Hypoxanthine + alpha-D-Ribose 1-phosphate (R01863, EC 2.4.2.1). Catalysed by purine-nucleoside/S-methyl-5'-thioadenosine phosphorylase / adenosine deaminase: pgeF; purine/pyrimidine-nucleoside phosphorylase: KI616_08270.
(6) Hypoxanthine => Xanthine. Hypoxanthine + NAD+ + H2O <=> Xanthine + NADH + H+ (R01768, EC 1.17.1.4). Catalysed by xanthine dehydrogenase small subunit: xdhA (KI616_20915); xanthine dehydrogenase large subunit: xdhB (KI616_20920).
(7) Xanthine => Urate. Xanthine + NAD+ + H2O <=> Urate + NADH + H+ (R02103, EC 1.17.1.4). Catalysed by xanthine dehydrogenase small subunit: xdhA; xanthine dehydrogenase large subunit: xdhB.

Reaction sequence 3
(1) IMP => Xanthosine 5'-phosphate. IMP + NAD+ + H2O <=> Xanthosine 5'-phosphate + NADH + H+ (R01130, EC 1.1.1.205). Catalysed by IMP dehydrogenase: guaB (KI616_12990).
(2) Xanthosine 5'-phosphate => GMP. ATP + Xanthosine 5'-phosphate + Ammonia <=> AMP + Diphosphate + GMP (R01230, EC 6.3.5.2). Catalysed by GMP synthase (glutamine-hydrolysing): KI616_00910, guaA (KI616_12995). Alternatively: ATP + Xanthosine 5'-phosphate + L-Glutamine + H2O <=> AMP + Diphosphate + GMP + L-Glutamate (R01231, EC 6.3.5.2). Catalysed by GMP synthase (glutamine-hydrolysing): KI616_00910, guaA.
(3) GMP <=> GDP. ATP + GMP <=> ADP + GDP (R00332, EC 2.7.4.8). Catalysed by guanylate kinase: gmk (KI616_06970).
(4) GDP <=> GTP. ATP + GDP <=> ADP + GTP (R00330, EC 2.7.4.6). Catalysed by nucleoside-diphosphate kinase: ndk (KI616_11540).

Reaction sequence 4
(1) IMP => N6-(1,2-Dicarboxyethyl)-AMP. GTP + IMP + L-Aspartate <=> GDP + Orthophosphate + N6-(1,2-Dicarboxyethyl)-AMP (R01135, EC 6.3.4.4). Catalysed by adenylosuccinate synthase: KI616_11615.
(2) N6-(1,2-Dicarboxyethyl)-AMP => AMP. N6-(1,2-Dicarboxyethyl)-AMP <=> Fumarate + AMP (R01083, EC 4.3.2.2). Catalysed by adenylosuccinate lyase: purB.
(3) AMP <=> ADP. ATP + AMP <=> 2 ADP (R00127, EC 2.7.4.3). Catalysed by adenylate kinase: adk (KI616_12530).
(4) ADP <=> ATP. ATP + NDP <=> ADP + Nucleoside triphosphate (R00331, EC 2.7.4.6). Catalysed by nucleoside-diphosphate kinase: ndk.

Reaction sequence 5
(1) ADP => dADP. dADP + Thioredoxin disulfide + H2O <=> Thioredoxin + ADP (R02017, EC 1.17.4.1). Catalysed by ribonucleoside-diphosphate reductase alpha chain: KI616_04490, KI616_25645; ribonucleoside-diphosphate reductase beta chain: KI616_04485.
(2) dADP <=> dATP. ATP + dADP <=> ADP + dATP (R01137, EC 2.7.4.6). Catalysed by nucleoside-diphosphate kinase: ndk.
(3) New starting compound: GDP => dGDP. dGDP + Thioredoxin disulfide + H2O <=> GDP + Thioredoxin (R02019, EC 1.17.4.1). Catalysed by ribonucleoside-diphosphate reductase alpha chain: KI616_04490, KI616_25645; ribonucleoside-diphosphate reductase beta chain: KI616_04485.
(4) dGDP <=> dGTP. ATP + dGDP <=> ADP + dGTP (R01857, EC 2.7.4.6). Catalysed by nucleoside-diphosphate kinase: ndk.
(5) New starting compound: CDP => dCDP. dCDP + Thioredoxin disulfide + H2O <=> Thioredoxin + CDP (R02024, EC 1.17.4.1). Catalysed by ribonucleoside-diphosphate reductase alpha chain: KI616_04490, KI616_25645; ribonucleoside-diphosphate reductase beta chain: KI616_04485.
(6) dCDP => dCTP. ATP + dCDP <=> ADP + dCTP (R02326, EC 2.7.4.6). Catalysed by nucleoside-diphosphate kinase: ndk.
(7) New starting compound: UDP => dUDP. dUDP + Thioredoxin disulfide + H2O <=> Thioredoxin + UDP (R02018, EC 1.17.4.1). Catalysed by ribonucleoside-diphosphate reductase alpha chain: KI616_04490, KI616_25645; ribonucleoside-diphosphate reductase beta chain: KI616_04485.
(8) dUDP => dUTP. ATP + dUDP <=> ADP + dUTP (R02331, EC 2.7.4.6). Catalysed by nucleoside-diphosphate kinase: ndk.

Reaction sequence 6
(1) GMP => Guanosine. GMP + H2O <=> Guanosine + Orthophosphate (R01227, EC 3.1.3.5). Catalysed by 5'-nucleotidase: KI616_06070; 5'/3'-nucleotidase: surE; 5'-nucleotidase / UDP-sugar diphosphatase: KI616_16515.
(2) Guanosine <=> Guanine. Guanosine + Orthophosphate <=> Guanine + alpha-D-Ribose 1-phosphate (R02147, EC 2.4.2.1). Catalysed by purine-nucleoside/S-methyl-5'-thioadenosine phosphorylase / adenosine deaminase: pgeF; purine/pyrimidine-nucleoside phosphorylase: KI616_08270.
(3) Guanine => Xanthine. Guanine + H2O <=> Xanthine + Ammonia (R01676, EC 3.5.4.3). Catalysed by guanine deaminase: guaD (KI616_20865).
(4) Xanthine => Urate. Reaction R02103 (xdhA, xdhB), as in step 7 of reaction sequence 2.

Reaction sequence 7 (genes listed for only part of it)
(1) Xanthine => Urate. Reaction R02103 (xdhA, xdhB), as in step 7 of reaction sequence 2.
(2) Urate => 5-Hydroxyisourate. Reaction R02106 or R09514. No gene is listed for this step.
(3) 5-Hydroxyisourate => 5-Hydroxy-2-oxo-4-ureido-2,5-dihydro-1H-imidazole-5-carboxylate. 5-Hydroxyisourate + H2O <=> 5-Hydroxy-2-oxo-4-ureido-2,5-dihydro-1H-imidazole-5-carboxylate (R06601, EC 3.5.2.17). Catalysed by 5-hydroxyisourate hydrolase: KI616_18145, uraH (KI616_21360).
(4) 5-Hydroxy-2-oxo-4-ureido-2,5-dihydro-1H-imidazole-5-carboxylate => (S)-Allantoin. 5-Hydroxy-2-oxo-4-ureido-2,5-dihydro-1H-imidazole-5-carboxylate <=> (S)-Allantoin + CO2 (R06604, EC 4.1.1.97). Catalysed by 2-oxo-4-hydroxy-4-carboxy-5-ureidoimidazoline decarboxylase: uraD (KI616_00160), uraD (KI616_18135).
(5) (S)-Allantoin <=> Allantoate. (S)-Allantoin + H2O <=> Allantoate (R02425, EC 3.5.2.5). Catalysed by allantoinase: puuE (KI616_21370).
(6) Allantoate <=> Urea. Reaction R02422. No gene is listed for this step.

Further reactions
- D-Ribose 5-phosphate => 5-Phospho-alpha-D-ribose 1-diphosphate. ATP + D-Ribose 5-phosphate <=> AMP + 5-Phospho-alpha-D-ribose 1-diphosphate (R01049, EC 2.7.6.1). Catalysed by ribose-phosphate pyrophosphokinase: KI616_07450, KI616_14260.
- 1-(5'-Phosphoribosyl)-5-amino-4-imidazolecarboxamide <=> 5-Amino-4-imidazolecarboxyamide. 1-(5'-Phosphoribosyl)-5-amino-4-imidazolecarboxamide + Diphosphate <=> 5-Amino-4-imidazolecarboxyamide + 5-Phospho-alpha-D-ribose 1-diphosphate (R04378, EC 2.4.2.7). Catalysed by adenine phosphoribosyltransferase: KI616_26810.
- AMP => Adenine. AMP + H2O <=> Adenine + D-Ribose 5-phosphate (R00182, EC 3.2.2.4). Catalysed by AMP nucleosidase: KI616_23755.
- Adenine => Hypoxanthine. Adenine + H2O <=> Hypoxanthine + Ammonia (R01244, EC 3.5.4.2). Catalysed by adenine deaminase: KI616_20875.
- dAMP <=> dADP. ATP + dAMP <=> ADP + dADP (R01547, EC 2.7.4.3). Catalysed by adenylate kinase: adk.
- dAMP <=> Deoxyadenosine. dAMP + H2O <=> Deoxyadenosine + Orthophosphate (R02088, EC 3.1.3.5). Catalysed by 5'-nucleotidase: KI616_06070; 5'/3'-nucleotidase: surE; 5'-nucleotidase / UDP-sugar diphosphatase: KI616_16515.
- AMP <=> Adenine. AMP + Diphosphate <=> Adenine + 5-Phospho-alpha-D-ribose 1-diphosphate (R00190, EC 2.4.2.7). Catalysed by adenine phosphoribosyltransferase: KI616_26810.
- Adenosine <=> AMP. ATP + Adenosine <=> ADP + AMP (R00185, EC 2.7.1.20). Catalysed by adenosine kinase: KI616_04475.
- Adenosine <=> Adenine. Adenosine + Orthophosphate <=> Adenine + alpha-D-Ribose 1-phosphate (R01561, EC 2.4.2.1). Catalysed by purine-nucleoside/S-methyl-5'-thioadenosine phosphorylase / adenosine deaminase: pgeF; purine/pyrimidine-nucleoside phosphorylase: KI616_08270.
- Xanthosine 5'-phosphate => Xanthosine. Xanthosine 5'-phosphate + H2O <=> Xanthosine + Orthophosphate (R02719, EC 3.1.3.5). Catalysed by 5'-nucleotidase: KI616_06070; 5'/3'-nucleotidase: surE; 5'-nucleotidase / UDP-sugar diphosphatase: KI616_16515.
- Xanthosine <=> Xanthine. Xanthosine + Orthophosphate <=> Xanthine + alpha-D-Ribose 1-phosphate (R02297, EC 2.4.2.1). Catalysed by purine/pyrimidine-nucleoside phosphorylase: KI616_08270.
- (S)-Allantoin <=> (R)(-)-Allantoin (R03925, EC 5.1.99.3). Catalysed by allantoin racemase: KI616_00210, KI616_04190.
- Urea => HCO3- + Ammonia. Urea + 2 H2O <=> HCO3- + 2 Ammonia (R13420, EC 3.5.1.5). Catalysed by urease subunit alpha: ureC (KI616_21510); urease subunit beta: KI616_21505; urease subunit gamma: KI616_21495.
- P1,P4-Bis(5'-adenosyl)tetraphosphate => ADP. P1,P4-Bis(5'-adenosyl)tetraphosphate + H2O <=> 2 ADP (R00125, EC 3.6.1.41). Catalysed by bis(5'-nucleosyl)-tetraphosphatase (symmetrical): KI616_20830.
- ATP => 3',5'-Cyclic AMP. ATP <=> 3',5'-Cyclic AMP + Diphosphate (R00089, EC 4.6.1.1). Catalysed by adenylate cyclase: KI616_13360, KI616_14520, KI616_16215, KI616_26430.
- GMP => IMP. IMP + Ammonia + NADP+ <=> GMP + NADPH + H+ (R01134, EC 1.7.1.7). Catalysed by GMP reductase: KI616_16705.
- dGTP => dGMP. dGTP + H2O <=> dGMP + Diphosphate (R01855, EC 3.6.1.-). Catalysed by XTP/dITP diphosphohydrolase: rdgB (KI616_06995).
- dGMP <=> Deoxyguanosine. dGMP + H2O <=> Deoxyguanosine + Orthophosphate (R01968, EC 3.1.3.5). Catalysed by 5'-nucleotidase: KI616_06070; 5'/3'-nucleotidase: surE; 5'-nucleotidase / UDP-sugar diphosphatase: KI616_16515.
- dGMP <=> dGDP. ATP + dGMP <=> ADP + dGDP (R02090, EC 2.7.4.8). Catalysed by guanylate kinase: gmk.
- N6-Succino-2-amino-2'-deoxyadenylate => dZMP. N6-Succino-2-amino-2'-deoxyadenylate <=> dZMP + Fumarate (R12851, EC 4.3.2.2). Catalysed by adenylosuccinate lyase: purB.
- dZMP => dZDP. dZMP + ATP <=> dZDP + ADP (R12852, EC 2.7.4.8). Catalysed by guanylate kinase: gmk.
- dZDP => dZTP. dZDP + ATP <=> dZTP + ADP (R12853, EC 2.7.4.6). Catalysed by nucleoside-diphosphate kinase: ndk.
- dGTP => Deoxyguanosine. dGTP + H2O <=> Deoxyguanosine + Triphosphate (R01856, EC 3.1.5.1). Catalysed by dGTPase: KI616_06350.
- GTP => Guanosine 3'-diphosphate 5'-triphosphate. ATP + GTP <=> AMP + Guanosine 3'-diphosphate 5'-triphosphate (R00429, EC 2.7.6.5). Catalysed by GTP pyrophosphokinase: KI616_11240; GTP diphosphokinase / guanosine-3',5'-bis(diphosphate) 3'-diphosphatase: KI616_07530.
- Guanosine 3'-diphosphate 5'-triphosphate <=> Guanosine 3',5'-bis(diphosphate). Guanosine 3'-diphosphate 5'-triphosphate + H2O <=> Guanosine 3',5'-bis(diphosphate) + Orthophosphate (R03409, EC 3.6.1.11, 3.6.1.40). Catalysed by exopolyphosphatase / guanosine-5'-triphosphate,3'-diphosphate pyrophosphatase: KI616_13735.
- Guanosine 3',5'-bis(diphosphate) <=> GDP. Guanosine 3',5'-bis(diphosphate) + H2O <=> GDP + Diphosphate (R00336, EC 3.1.7.2). Catalysed by GTP diphosphokinase / guanosine-3',5'-bis(diphosphate) 3'-diphosphatase: KI616_07530.
- GTP => 3',5'-Cyclic GMP. GTP <=> 3',5'-Cyclic GMP + Diphosphate (R00434, EC 4.6.1.1). Catalysed by adenylate cyclase: KI616_13360, KI616_14520, KI616_16215, KI616_26430.
- IDP <=> ITP. ATP + IDP <=> ADP + ITP (R00722, EC 2.7.4.6). Catalysed by nucleoside-diphosphate kinase: ndk.
- ITP => IMP. ITP + H2O <=> IMP + Diphosphate (R00720, EC 3.6.1.66). Catalysed by XTP/dITP diphosphohydrolase: rdgB.
- ADP-ribose => D-Ribose 5-phosphate. ADP-ribose + H2O <=> AMP + D-Ribose 5-phosphate (R01054, EC 3.6.1.13, 3.6.1.-). Catalysed by ADP-ribose diphosphatase: KI616_18760.
- alpha-D-Ribose 1-phosphate <=> D-Ribose 5-phosphate (R01057, EC 5.4.2.2). Catalysed by phosphoglucomutase: KI616_16875.
- XTP => Xanthosine 5'-phosphate. XTP + H2O <=> Xanthosine 5'-phosphate + Diphosphate (R02720, EC 3.6.1.66). Catalysed by XTP/dITP diphosphohydrolase: rdgB.
- dIDP <=> dITP. ATP + dIDP <=> ADP + dITP (R03530, EC 2.7.4.6). Catalysed by nucleoside-diphosphate kinase: ndk.
- dITP => 2'-Deoxyinosine 5'-phosphate. dITP + H2O <=> 2'-Deoxyinosine 5'-phosphate + Diphosphate (R03531, EC 3.6.1.66). Catalysed by XTP/dITP diphosphohydrolase: rdgB.
- 3'-AMP => Adenosine. 3'-AMP + H2O <=> Adenosine + Orthophosphate (R01562, EC 3.1.3.6). Catalysed by 5'/3'-nucleotidase: surE.
- Guanosine 3'-phosphate => Guanosine. Guanosine 3'-phosphate + H2O <=> Guanosine + Orthophosphate (R02148, EC 3.1.3.6). Catalysed by 5'/3'-nucleotidase: surE.
- Sulfate => Adenylyl sulfate. ATP + Sulfate <=> Diphosphate + Adenylyl sulfate (R00529, EC 2.7.7.4). Catalysed by bifunctional enzyme CysN/CysC: cysN (KI616_11130); sulfate adenylyltransferase subunit 1: KI616_12335; sulfate adenylyltransferase subunit 2: cysD (KI616_11135), cysD (KI616_12340).
- Adenylyl sulfate => 3'-Phosphoadenylyl sulfate. ATP + Adenylyl sulfate <=> ADP + 3'-Phosphoadenylyl sulfate (R00509, EC 2.7.1.25). Catalysed by bifunctional enzyme CysN/CysC: cysN.

This pathway is Purine metabolism - Hydrogenophaga taeniospiralis.
KEGG pathway htn00230
Class: Metabolism > Nucleotide metabolism

Modules complete in this genome
- De novo purine biosynthesis, PRPP + glutamine => IMP (M00048)
- Adenine ribonucleotide biosynthesis, IMP => ADP,ATP (M00049)
- Guanine ribonucleotide biosynthesis, IMP => GDP,GTP (M00050)
- Deoxyribonucleotide biosynthesis, ADP/GDP/CDP/UDP => dATP/dGTP/dCTP/dUTP (M00053)
- PRPP biosynthesis, ribose-5P => PRPP (M00005)
- Guanine ribonucleotide degradation, GMP => Urate (M00959)
- Adenine ribonucleotide degradation, AMP => Urate (M00958)
